Organism: Nippostrongylus brasiliensis. Proteins placed by automatic annotation (unreviewed entries).

Sub-pathway: 7,8-dihydroneopterin triphosphate from GTP
Step 1 of 1: GTP cyclohydrolase I (EC 3.5.4.16). Genes: NBR_LOCUS9367 (A0A158QZ13)
  GTP + H2O = 7,8-dihydroneopterin 3'-triphosphate + formate + H(+) [RHEA:17473]

Pathway: 7,8-dihydroneopterin triphosphate biosynthesis (cofactor biosynthesis) in Nippostrongylus brasiliensis.
